Folate transport and metabolism - Candidatus Ornithobacterium hominis
KEGG pathway ohm04981
Organism: Candidatus Ornithobacterium hominis (Prokaryotes > Bacteria > Bacteroidota > Ornithobacterium)
Genes are placed on KEGG's reference pathway by orthology. The organism may not use every step.
Only part of this genome's gene assignments is listed here.
Class: Organismal Systems > Digestive system

Genes:
MSHRCOH1_04725: Dihydrofolate reductase [K00287; EC 1.5.1.3]
MSHRCOH1_02115: thymidylate synthase [K00560; EC 2.1.1.45]
